Organism: Rattus norvegicus (translated from human by orthology)

Regulation collected from pathway and interaction resources:
A0A0G2JSI8 regulates transcription of [this gene product] [HTRIdb; PMID 20610535]
Cebpb (CCAAT/enhancer-binding protein beta) induces transcription of [this gene product] [ExTRI, NTNU.Curated; PMID 10887174]
Esr1 regulates transcription of [this gene product] [HTRIdb; PMID 18414489]
Binding partners, no direction known: A0A0G2K8J9 [HINT, HuRI, IntAct; PMID 25910212, 25416956, 32296183]; A0A8I5ZTU1 [HINT, HuRI, IntAct; PMID 25910212, 25416956, 32296183]; Dsp [DIP, HPRD; PMID 7525601]; Golga2 [HINT, IntAct; PMID 25910212, 26871637, 25416956, 31515488]; Hgs [HINT, IntAct; PMID 26871637, 25416956]; Kifc3 [HINT, HuRI; PMID 25910212]; Krt13 [HINT, HuRI, IntAct; PMID 25910212, 31515488, 32296183]; Krt17 [HPRD, SPIKE; PMID 16189514]; Krt18 [HuRI, IntAct; PMID 30021884, 32296183]; Krt18 [HuRI, IntAct; PMID 30021884, 32296183]; Krt31 [HINT, HuRI, IntAct; PMID 25910212, 25416956, 32296183]; Krt33a [HINT, HuRI, IntAct; PMID 25910212, 25416956, 32296183]; Krt40 [HINT, HuRI, IntAct; PMID 25910212, 26871637, 25416956, 32296183]; Tchp [HINT, HPRD; PMID 15731013, 15731017]; Tfip11 [HINT, HuRI, IntAct; PMID 25910212, 25416956, 31515488, 32296183]; Trim23 [HINT, InnateDB, IntAct; PMID 25910212, 25416956]; Trim54 [HINT, HuRI, IntAct; PMID 25910212, 25416956, 31515488, 32296183]

Target: LOC120093742
Identifier: A0A8I5ZMI8